MapMan bin: Amino acid metabolism > degradation > aromatic amino acid
Species: Aegilops tauschii
Database: MapMan bin assignment (PLAZA 5.0)
Identifier: 4.2.8
Parent bin: Amino acid metabolism > degradation
Child terms with annotated genes: Amino acid metabolism > degradation > aromatic amino acid > aromatic-amino-acid aminotransferase (1); Amino acid metabolism > degradation > aromatic amino acid > aromatic amino acid decarboxylase (24); Amino acid metabolism > degradation > aromatic amino acid > tyrosine (12)

Amino acid metabolism > degradation > aromatic amino acid > aromatic-amino-acid aminotransferase (1):
- AET3Gv20269000

Amino acid metabolism > degradation > aromatic amino acid > aromatic amino acid decarboxylase (24):
- AET0Gv20035700
- AET1Gv20008000
- AET1Gv20059300
- AET1Gv20127900
- AET1Gv20796300
- AET2Gv21138400
- AET2Gv21138700
- AET2Gv21304300
- AET3Gv20041900
- AET3Gv20321600
- AET3Gv20716700
- AET3Gv20874800
- AET3Gv20875000
- AET3Gv20909900
- AET4Gv20866600
- AET4Gv20881500
- AET5Gv20352300
- AET6Gv20024100
- AET6Gv20026500
- AET7Gv20132400
- AET7Gv20193100
- AET7Gv20945800
- AET7Gv20945900
- AET7Gv21330100

Amino acid metabolism > degradation > aromatic amino acid > tyrosine (12):
AET1Gv20178900, AET1Gv20694100, AET3Gv20765300, AET4Gv20332200, AET5Gv20153800, AET5Gv20704900, AET6Gv20415600, AET6Gv20421400, AET6Gv20833900, AET7Gv20009100, AET7Gv20852000, AET7Gv21153800
